# Lipid metabolism > lipid degradation > phospholipase activities > phospholipase A2 activities > phospholipase A2 (sPLA2)

Organism: Physcomitrium patens
Source: MapMan bin assignment (PLAZA 5.0)

Genes assigned to this bin (3):
- LOC112273842 (phospholipase A2-alpha)
- LOC112285330 (phospholipase A2-alpha)
- LOC112286359 (uncharacterized LOC112286359)

Identifier: 5.7.2.2.1
Parent bin: Lipid metabolism > lipid degradation > phospholipase activities > phospholipase A2 activities
